L-phenylalanine degradation in Panurus biarmicus

Class: Amino-acid degradation. Proteins placed by automatic annotation (unreviewed entries).

Sub-pathway: acetoacetate and fumarate from L-phenylalanine
Step 1 of 6: phenylalanine 4-monooxygenase (EC 1.14.16.1). Genes: Pah (PANBIA_R07798, A0A7K6MRR8)
  (6R)-L-erythro-5,6,7,8-tetrahydrobiopterin + L-phenylalanine + O2 = (4aS,6R)-4a-hydroxy-L-erythro-5,6,7,8-tetrahydrobiopterin + L-tyrosine [RHEA:20273]
Step 2 of 6: tyrosine transaminase (EC 2.6.1.5); aromatic-amino-acid transaminase (EC 2.6.1.57). Genes: Tat (PANBIA_R07157, A0A7K6M4T8)
  L-tyrosine + 2-oxoglutarate = 3-(4-hydroxyphenyl)pyruvate + L-glutamate [RHEA:15093]
Step 4 of 6: homogentisate 1,2-dioxygenase (EC 1.13.11.5). Genes: Hgd (PANBIA_R03436, A0A7K6M953)
  homogentisate + O2 = 4-maleylacetoacetate + H(+) [RHEA:15449]
Step 5 of 6: maleylacetoacetate isomerase (EC 5.2.1.2); glutathione transferase (EC 2.5.1.18). Genes: Gstz1 (PANBIA_R00981, A0A7K6MKN9)
  4-maleylacetoacetate = 4-fumarylacetoacetate [RHEA:14817]
  RX + glutathione = an S-substituted glutathione + a halide anion + H(+) [RHEA:16437]
Step 6 of 6: fumarylacetoacetase (EC 3.7.1.2). Genes: Fah (PANBIA_R02127, A0A7K6MBI9)
  4-fumarylacetoacetate + H2O = acetoacetate + fumarate + H(+) [RHEA:10244]
